# Solute transport > carrier-mediated transport > MOP superfamily > lipid-linked oligosaccharide transporter (RFT)

Organism: Solanum lycopersicum
Source: MapMan bin assignment (MapMan store resource 539)

Genes assigned to this bin (1):
- Solyc05g051630

Identifier: 24.2.4.2
Parent bin: Solute transport > carrier-mediated transport > MOP superfamily
